Organism: Selaginella moellendorffii
Source: MapMan bin assignment (PLAZA 5.0)

Genes assigned to this bin (10):
SMO116G0357, SMO236G0049, SMO343G0083, SMO343G0097, SMO343G0140, SMO356G0736, SMO364G0963, SMO367G0044, SMO367G0205, SMO367G0865

MapMan bin: Protein homeostasis > proteolysis > metallopeptidase activities > carboxypeptidase activities > M28-class carboxypeptidase
Identifier: 19.4.5.7.3
Parent bin: Protein homeostasis > proteolysis > metallopeptidase activities > carboxypeptidase activities
